Tetrahydrobiopterin biosynthesis in Halcyon senegalensis

Class: Cofactor biosynthesis. Proteins placed by automatic annotation (unreviewed entries).

Other members. Genes: Pts (HALSEN_R06546, A0A851Z900)
